# Ubiquinone and other terpenoid-quinone biosynthesis - Muribaculum gordoncarteri
KEGG pathway mgod00130
Organism: Muribaculum gordoncarteri (Prokaryotes > Bacteria > Bacteroidota > Muribaculum)
The steps and any description are KEGG's general ones. This genome's genes are matched to them by orthology.
Class: Metabolism > Metabolism of cofactors and vitamins

## Menaquinone biosynthesis, chorismate (+ polyprenyl-PP) => menaquinol (module M00116, partly present)
Step 1: Chorismate <=> Isochorismate (R01717, EC 5.4.4.2). Catalysed by isochorismate synthase: E7746_04625.
Step 2: Isochorismate => 2-Succinyl-5-enolpyruvyl-6-hydroxy-3-cyclohexene-1-carboxylate. Isochorismate + 2-Oxoglutarate <=> 2-Succinyl-5-enolpyruvyl-6-hydroxy-3-cyclohexene-1-carboxylate + CO2 (R08165, EC 2.2.1.9). Catalysed by 2-succinyl-5-enolpyruvyl-6-hydroxy-3-cyclohexene-1-carboxylate synthase: menD (E7746_04275).
Step 3: 2-Succinyl-5-enolpyruvyl-6-hydroxy-3-cyclohexene-1-carboxylate => (1R,6R)-6-Hydroxy-2-succinylcyclohexa-2,4-diene-1-carboxylate. Reaction R08166. No gene is listed for this step.
Step 4: (1R,6R)-6-Hydroxy-2-succinylcyclohexa-2,4-diene-1-carboxylate => 2-Succinylbenzoate. Reaction R04031. No gene is listed for this step.
Step 5: 2-Succinylbenzoate => 2-Succinylbenzoyl-CoA. ATP + 2-Succinylbenzoate + CoA <=> AMP + Diphosphate + 2-Succinylbenzoyl-CoA (R04030, EC 6.2.1.26). Catalysed by o-succinylbenzoate---CoA ligase: E7746_03060.
Step 6: 2-Succinylbenzoyl-CoA <=> 1,4-Dihydroxy-2-naphthoyl-CoA. 2-Succinylbenzoyl-CoA <=> 1,4-Dihydroxy-2-naphthoyl-CoA + H2O (R07263, EC 4.1.3.36). Catalysed by naphthoate synthase: menB (E7746_03070).
Step 7: 1,4-Dihydroxy-2-naphthoyl-CoA => 1,4-Dihydroxy-2-naphthoate. Reaction R07262. No gene is listed for this step.
Step 8: 1,4-Dihydroxy-2-naphthoate + all-trans-Polyprenyl diphosphate => Demethylmenaquinol. all-trans-Polyprenyl diphosphate + 1,4-Dihydroxy-2-naphthoate <=> Demethylmenaquinol + Diphosphate + CO2 (R10757, EC 2.5.1.74). Catalysed by 1,4-dihydroxy-2-naphthoate polyprenyltransferase: menA (E7746_00285).
Step 9: Demethylmenaquinol => Menaquinol. Demethylmenaquinol + S-Adenosyl-L-methionine <=> Menaquinol + S-Adenosyl-L-homocysteine (R09736, EC 2.1.1.163). Catalysed by demethylmenaquinone methyltransferase / 2-methoxy-6-polyprenyl-1,4-benzoquinol methylase: ubiE (E7746_11270).

## Further reactions
2-Methoxy-6-all-trans-polyprenyl-1,4-benzoquinol => 5-Methoxy-2-methyl-3-(all-trans-polyprenyl)benzene-1,4-diol. S-Adenosyl-L-methionine + 2-Methoxy-6-all-trans-polyprenyl-1,4-benzoquinol <=> S-Adenosyl-L-homocysteine + 5-Methoxy-2-methyl-3-(all-trans-polyprenyl)benzene-1,4-diol (R09737, EC 2.1.1.201). Catalysed by demethylmenaquinone methyltransferase / 2-methoxy-6-polyprenyl-1,4-benzoquinol methylase: ubiE.
2-Polyprenyl-6-methoxy-1,4-benzoquinone + S-Adenosyl-L-methionine <=> 2-Polyprenyl-3-methyl-6-methoxy-1,4-benzoquinone + S-Adenosyl-L-homocysteine (R08774). Catalysed by demethylmenaquinone methyltransferase / 2-methoxy-6-polyprenyl-1,4-benzoquinol methylase: ubiE.
